Organism: Haloplanus salinarum. Proteins placed by automatic annotation (unreviewed entries).

Member: pyridoxal 5'-phosphate synthase (glutamine hydrolyzing) (EC 4.3.3.6). Genes: pdxS (EI982_15130, A0A6B9F675)
  aldehydo-D-ribose 5-phosphate + D-glyceraldehyde 3-phosphate + L-glutamine = pyridoxal 5'-phosphate + L-glutamate + phosphate + 3 H2O + H(+) [RHEA:31507]
Member: pyridoxal 5'-phosphate synthase (glutamine hydrolyzing) (EC 4.3.3.6); glutaminase (EC 3.5.1.2). Genes: pdxT (EI982_10215, A0A6B9FED9)
  aldehydo-D-ribose 5-phosphate + D-glyceraldehyde 3-phosphate + L-glutamine = pyridoxal 5'-phosphate + L-glutamate + phosphate + 3 H2O + H(+) [RHEA:31507]
  L-glutamine + H2O = L-glutamate + NH4(+) [RHEA:15889]

Pathway: pyridoxal 5'-phosphate biosynthesis (cofactor biosynthesis) in Haloplanus salinarum.
